Riboflavin biosynthesis in Steccherinum ochraceum

Class: Cofactor biosynthesis. Proteins placed by automatic annotation (unreviewed entries).

Sub-pathway: 2-hydroxy-3-oxobutyl phosphate from D-ribulose 5-phosphate
Step 1 of 1: 3,4-dihydroxy-2-butanone-4-phosphate synthase (EC 4.1.99.12). Genes: EIP91_009429 (A0A4R0R3W4)
  D-ribulose 5-phosphate = (2S)-2-hydroxy-3-oxobutyl phosphate + formate + H(+) [RHEA:18457]

Sub-pathway: riboflavin from 2-hydroxy-3-oxobutyl phosphate and 5-amino-6-(D-ribitylamino)uracil
Step 1 of 2: 6,7-dimethyl-8-ribityllumazine synthase (EC 2.5.1.78). Genes: EIP91_000834 (A0A4R0S169)
  (2S)-2-hydroxy-3-oxobutyl phosphate + 5-amino-6-(D-ribitylamino)uracil = 6,7-dimethyl-8-(1-D-ribityl)lumazine + phosphate + 2 H2O + H(+) [RHEA:26152]
